Organism: Panicum hallii
Source: MapMan bin assignment (PLAZA 5.0)

Genes assigned to this bin (1):
- Pahal.5G497300

MapMan bin: Protein translocation > chloroplast > inner envelope TIC translocation system > TOC-TIC interconnecting protein (Tic236)
Identifier: 23.1.3.7
Parent bin: Protein translocation > chloroplast > inner envelope TIC translocation system
